MapMan bin: Solute transport > carrier-mediated transport > MFS superfamily > solute transporter (UNE2)
Species: Selaginella moellendorffii
Database: MapMan bin assignment (PLAZA 5.0)
Identifier: 24.2.2.17
Parent bin: Solute transport > carrier-mediated transport > MFS superfamily

Genes assigned to this bin (3):
- SMO201G0098
- SMO228G0001
- SMO367G1039
